Pathway: Long-term potentiation - Mustela nigripes (black-footed ferret)
KEGG pathway mnp04720
Organism: Mustela nigripes (black-footed ferret) (Eukaryotes > Animals > Mammals > Carnivora)
Genes are placed on KEGG's reference pathway by orthology. The organism may not use every step.
Class: Organismal Systems > Nervous system

Interactions and regulation (reference wiring, genes placed by orthology)
  Key: -> activation, -| inhibition, => induced expression, =| repressed expression, --- binding, -+- dissociation, ..> indirect effect, -/- lost interaction, ... state change.
  L-Glutamate -> GRIA1/GRIA2; GRIN1 group (GRIN1, GRIN2A, GRIN2B, GRIN2C, GRIN2D); GRM1/GRM5
  GRIA1/GRIA2 ..> GRIN1 group
  GRIN1 group is linked to CALML4 group (CALML4, CALM1, CALML6, CALM3, CALM2, 132015160 [CALM], 132020019 [CALM], 132020856 [CALM]) via Calcium cation
  CALML4 group is linked to CACNA1C and ITPR1/ITPR2/ITPR3 via Calcium cation
  CALML4 group -> PPP3CC group (PPP3CC, PPP3CA, PPP3CB, PPP3R2); ADCY1/ADCY8; CAMK2D group (CAMK2D, CAMK2B, CAMK2G, CAMK2A); HRAS group (HRAS, KRAS, NRAS, 132027717 [HRAS], 132002077 [NRAS]); CAMK4
  ADCY1/ADCY8 is linked to PRKACB/PRKACA and RAPGEF3 via 3',5'-Cyclic AMP
  RAPGEF3 -> RAP1A/RAP1B
  RAP1A/RAP1B -> BRAF/RAF1/ARAF
  BRAF/RAF1/ARAF -> MAP2K1/MAP2K2
  MAP2K1/MAP2K2 -> MAPK1/MAPK3/132008541 [ERK]
  MAPK1/MAPK3/132008541 [ERK] -> RPS6KA1 group (RPS6KA1, RPS6KA6, RPS6KA3, RPS6KA2)
  RPS6KA1 group -> ATF4/132009003 [ATF4] (phosphorylation)
  PRKACB/PRKACA -> RAP1A/RAP1B; MAPK1/MAPK3/132008541 [ERK]
  PRKACB/PRKACA -> GRIA1/GRIA2; PPP1R1A (phosphorylation)
  PPP1R1A -| PPP1CA/PPP1CB/PPP1CC
  PPP1CA/PPP1CB/PPP1CC -| CAMK2D group
  CAMK2D group -> GRM1/GRM5
  CAMK2D group -> GRIA1/GRIA2 (phosphorylation)
  CAMK2D group ..> MAPK1/MAPK3/132008541 [ERK]
  GRM1/GRM5 -> GNAQ
  GNAQ -> PLCB2 group (PLCB2, PLCB3, PLCB4, PLCB1)
  PLCB2 group is linked to PRKCA/PRKCB/PRKCG via Diacylglycerol
  PLCB2 group is linked to ITPR1/ITPR2/ITPR3 via D-myo-Inositol 1,4,5-trisphosphate
  PRKCA/PRKCB/PRKCG ..> GRIN1 group
  PPP3CC group -| PPP1R1A
  HRAS group -> BRAF/RAF1/ARAF
  CAMK4 -> EP300/CREBBP (phosphorylation)
  EP300/CREBBP --- ATF4/132009003 [ATF4]

Genes
  CALML4 (131999557): calmodulin-like protein 4 [K02183]
  CALM1 (132000098): calmodulin-1 [K02183]
  CALML6 (132002170): calmodulin-like protein 6 [K02183]
  CALM3 (132005201): calmodulin-3 [K02183]
  132015160: calmodulin-1-like [K02183]
  132020019: calmodulin-like protein 3 [K02183]
  132020856: calmodulin-like [K02183]
  CALM2 (132021617): calmodulin-2 [K02183]
  PRKCA (132003742): protein kinase C alpha type [K02677; EC 2.7.11.13]
  HRAS (132016391): GTPase HRas isoform X1 [K02833]
  132027717: LOW QUALITY PROTEIN: ras protein let-60-like [K02833]
  PRKACB (132001064): cAMP-dependent protein kinase catalytic subunit beta isoform X1 [K04345; EC 2.7.11.11]
  PRKACA (132011072): cAMP-dependent protein kinase catalytic subunit alpha [K04345; EC 2.7.11.11]
  PPP3CC (131999012): serine/threonine-protein phosphatase 2B catalytic subunit gamma isoform isoform X1 [K04348; EC 3.1.3.16]
  PPP3CA (132001718): protein phosphatase 3 catalytic subunit alpha isoform X1 [K04348; EC 3.1.3.16]
  PPP3CB (132016503): serine/threonine-protein phosphatase 2B catalytic subunit beta isoform isoform X1 [K04348; EC 3.1.3.16]
  RAP1A (132001295): ras-related protein Rap-1A [K04353]
  BRAF (132015636): serine/threonine-protein kinase B-raf [K04365; EC 2.7.11.1]
  RAF1 (132011570): RAF proto-oncogene serine/threonine-protein kinase isoform X1 [K04366; EC 2.7.11.1]
  MAP2K1 (131999543): dual specificity mitogen-activated protein kinase kinase 1 [K04368; EC 2.7.12.2]
  MAP2K2 (132010799): dual specificity mitogen-activated protein kinase kinase 2 isoform X1 [K04369; EC 2.7.12.2]
  132008541: mitogen-activated protein kinase 1-like [K04371; EC 2.7.11.24]
  MAPK1 (132023779): mitogen-activated protein kinase 1 [K04371; EC 2.7.11.24]
  MAPK3 (132026755): mitogen-activated protein kinase 3 [K04371; EC 2.7.11.24]
  RPS6KA1 (132001847): ribosomal protein S6 kinase alpha-1 isoform X1 [K04373; EC 2.7.11.1]
  RPS6KA6 (132006966): ribosomal protein S6 kinase alpha-6 isoform X1 [K04373; EC 2.7.11.1]
  RPS6KA3 (132007608): ribosomal protein S6 kinase alpha-3 isoform X1 [K04373; EC 2.7.11.1]
  RPS6KA2 (132018459): ribosomal protein S6 kinase alpha-2 isoform X1 [K04373; EC 2.7.11.1]
  132009003: cyclic AMP-dependent transcription factor ATF-4-like [K04374]
  ATF4 (132019205): cyclic AMP-dependent transcription factor ATF-4 [K04374]
  EP300 (132019189): histone acetyltransferase p300 [K04498; EC 2.3.1.48]
  CREBBP (132026956): CREB-binding protein isoform X1 [K04498; EC 2.3.1.48]
  CAMK2D (132002521): calcium/calmodulin-dependent protein kinase type II subunit delta isoform X1 [K04515; EC 2.7.11.17]
  CAMK2B (132016071): calcium/calmodulin-dependent protein kinase type II subunit beta isoform X1 [K04515; EC 2.7.11.17]
  CAMK2G (132016520): calcium/calmodulin-dependent protein kinase type II subunit gamma isoform X1 [K04515; EC 2.7.11.17]
  CAMK2A (132028323): calcium/calmodulin-dependent protein kinase type II subunit alpha isoform X1 [K04515; EC 2.7.11.17]
  GRM1 (132018219): metabotropic glutamate receptor 1 isoform X1 [K04603]
  GRM5 (132012077): metabotropic glutamate receptor 5 [K04604]
  GNAQ (132024788): guanine nucleotide-binding protein G(q) subunit alpha [K04634]
  CACNA1C (132019988): voltage-dependent L-type calcium channel subunit alpha-1C isoform X1 [K04850]
  ITPR1 (132011514): inositol 1,4,5-trisphosphate receptor type 1 [K04958]
  ITPR2 (132019550): inositol 1,4,5-trisphosphate receptor type 2 isoform X1 [K04959]
  ITPR3 (132017890): inositol 1,4,5-trisphosphate receptor type 3 isoform X1 [K04960]
  GRIA1 (132028345): glutamate receptor 1 isoform X1 [K05197]
  GRIA2 (132000814): glutamate receptor 2 isoform X1 [K05198]
  GRIN1 (132024208): glutamate receptor ionotropic, NMDA 1 isoform X1 [K05208]
  GRIN2A (132026908): glutamate receptor ionotropic, NMDA 2A [K05209]
  GRIN2B (132020616): glutamate receptor ionotropic, NMDA 2B [K05210]
  GRIN2C (132004461): glutamate receptor ionotropic, NMDA 2C isoform X1 [K05211]
  GRIN2D (132005170): glutamate receptor ionotropic, NMDA 2D [K05212]
  PLCB2 (131999626): 1-phosphatidylinositol 4,5-bisphosphate phosphodiesterase beta-2 isoform X1 [K05858; EC 3.1.4.11]
  PLCB3 (132019538): 1-phosphatidylinositol 4,5-bisphosphate phosphodiesterase beta-3 [K05858; EC 3.1.4.11]
  PLCB4 (132021732): 1-phosphatidylinositol 4,5-bisphosphate phosphodiesterase beta-4 isoform X1 [K05858; EC 3.1.4.11]
  PLCB1 (132021734): 1-phosphatidylinositol 4,5-bisphosphate phosphodiesterase beta-1 isoform X1 [K05858; EC 3.1.4.11]
  CAMK4 (132028842): calcium/calmodulin-dependent protein kinase type IV isoform X1 [K05869; EC 2.7.11.17]
  PPP3R2 (132025071): calcineurin subunit B type 2 [K06268]
  PPP1CA (132017911): serine/threonine-protein phosphatase PP1-alpha catalytic subunit [K06269; EC 3.1.3.16]
  PPP1CB (132021249): serine/threonine-protein phosphatase PP1-beta catalytic subunit [K06269; EC 3.1.3.16]
  PPP1CC (132023151): serine/threonine-protein phosphatase PP1-gamma catalytic subunit [K06269; EC 3.1.3.16]
  KRAS (132019561): GTPase KRas isoform X1 [K07827]
  NRAS (132001334): GTPase NRas [K07828]
  132002077: LOW QUALITY PROTEIN: GTPase NRas-like [K07828]
  RAP1B (132019439): ras-related protein Rap-1b [K07836]
  RAPGEF3 (132019619): rap guanine nucleotide exchange factor 3 isoform X1 [K08014]
  ADCY1 (132016088): adenylate cyclase type 1 isoform X1 [K08041; EC 4.6.1.1]
  ADCY8 (132014306): adenylate cyclase type 8 isoform X1 [K08048; EC 4.6.1.1]
  PPP1R1A (132019760): protein phosphatase 1 regulatory subunit 1A [K08050]
  ARAF (132007524): serine/threonine-protein kinase A-Raf isoform X1 [K08845; EC 2.7.11.1]
  PRKCB (132026832): protein kinase C beta type isoform X1 [K19662; EC 2.7.11.13]
  PRKCG (132004993): protein kinase C gamma type [K19663; EC 2.7.11.13]
